Organism: Cardamine hirsuta
Source: MapMan bin assignment (PLAZA 5.0)

Genes assigned to this bin (4):
CARHR025910, CARHR013680, CARHR061480, CARHR146700

MapMan bin: Nutrient uptake > nitrogen assimilation > nitrate uptake system > transcriptional repressor (NIGT)
Identifier: 25.1.2.3
Parent bin: Nutrient uptake > nitrogen assimilation > nitrate uptake system
